A KEGG organism pathway
Organism: Mycolicibacterium phocaicum (Prokaryotes > Bacteria > Actinomycetota > Mycolicibacterium)
Derived from the reference map by orthology, which does not show that the pathway is active here.

## Reaction sequence 1
1) Pyruvate => (S)-2-Acetolactate. (S)-2-Acetolactate + CO2 <=> 2 Pyruvate (R00226, EC 2.2.1.6). Catalysed by acetolactate synthase I/II/III large subunit: MPHO_48970, ilvB_1 (MPHO_14260), ilvB_2 (MPHO_15610); acetolactate synthase I/III small subunit: ilvH (MPHO_15600).
2) (S)-2-Acetolactate <=> 3-Hydroxy-3-methyl-2-oxobutanoic acid (R05071, EC 1.1.1.86). Catalysed by ketol-acid reductoisomerase: ilvC (MPHO_15590).
3) 3-Hydroxy-3-methyl-2-oxobutanoic acid <=> (R)-2,3-Dihydroxy-3-methylbutanoate. (R)-2,3-Dihydroxy-3-methylbutanoate + NADP+ <=> 3-Hydroxy-3-methyl-2-oxobutanoic acid + NADPH + H+ (R04440, EC 1.1.1.86). Catalysed by ketol-acid reductoisomerase: ilvC.
  Alternative to steps 2-3: (S)-2-Acetolactate => (R)-2,3-Dihydroxy-3-methylbutanoate. (R)-2,3-Dihydroxy-3-methylbutanoate + NADP+ <=> (S)-2-Acetolactate + NADPH + H+ (R04439, EC 1.1.1.86). Catalysed by ketol-acid reductoisomerase: ilvC.
4) (R)-2,3-Dihydroxy-3-methylbutanoate => 3-Methyl-2-oxobutanoic acid. (R)-2,3-Dihydroxy-3-methylbutanoate <=> 3-Methyl-2-oxobutanoic acid + H2O (R04441, EC 4.2.1.9). Catalysed by dihydroxy-acid dehydratase: ilvD (MPHO_34710).
5) 3-Methyl-2-oxobutanoic acid => L-Valine. L-Valine + 2-Oxoglutarate <=> 3-Methyl-2-oxobutanoic acid + L-Glutamate (R01214, EC 2.6.1.42). Catalysed by branched-chain amino acid aminotransferase: ilvE (MPHO_17740).
6) New starting compound: 2-Oxobutanoate => (S)-2-Aceto-2-hydroxybutanoate. Pyruvate + 2-Oxobutanoate <=> (S)-2-Aceto-2-hydroxybutanoate + CO2 (R08648, EC 2.2.1.6). Catalysed by acetolactate synthase I/II/III large subunit: MPHO_48970, ilvB_1, ilvB_2; acetolactate synthase I/III small subunit: ilvH.
7) (S)-2-Aceto-2-hydroxybutanoate <=> (R)-3-Hydroxy-3-methyl-2-oxopentanoate (R05069, EC 1.1.1.86). Catalysed by ketol-acid reductoisomerase: ilvC.
8) (R)-3-Hydroxy-3-methyl-2-oxopentanoate <=> (R)-2,3-Dihydroxy-3-methylpentanoate. (R)-2,3-Dihydroxy-3-methylpentanoate + NADP+ <=> (R)-3-Hydroxy-3-methyl-2-oxopentanoate + NADPH + H+ (R05068, EC 1.1.1.86). Catalysed by ketol-acid reductoisomerase: ilvC.
9) (R)-2,3-Dihydroxy-3-methylpentanoate => (S)-3-Methyl-2-oxopentanoic acid. (R)-2,3-Dihydroxy-3-methylpentanoate <=> (S)-3-Methyl-2-oxopentanoic acid + H2O (R05070, EC 4.2.1.9). Catalysed by dihydroxy-acid dehydratase: ilvD.
10) (S)-3-Methyl-2-oxopentanoic acid => L-Isoleucine. L-Isoleucine + 2-Oxoglutarate <=> (S)-3-Methyl-2-oxopentanoic acid + L-Glutamate (R02199, EC 2.6.1.42). Catalysed by branched-chain amino acid aminotransferase: ilvE.

## Reaction sequence 2
1) 3-Methyl-2-oxobutanoic acid + Acetyl-CoA => alpha-Isopropylmalate. alpha-Isopropylmalate + CoA <=> Acetyl-CoA + 3-Methyl-2-oxobutanoic acid + H2O (R01213, EC 2.3.3.13). Catalysed by 2-isopropylmalate synthase: leuA_1 (MPHO_02800), leuA_2 (MPHO_41410).
2) alpha-Isopropylmalate <=> (2R,3S)-3-Isopropylmalate. alpha-Isopropylmalate <=> 2-Isopropylmaleate + H2O (R03968, EC 4.2.1.33). Catalysed by 3-isopropylmalate/(R)-2-methylmalate dehydratase large subunit: leuC (MPHO_15140); 3-isopropylmalate/(R)-2-methylmalate dehydratase small subunit: leuD (MPHO_15130). Then: (2R,3S)-3-Isopropylmalate <=> 2-Isopropylmaleate + H2O (R04001, EC 4.2.1.33). Catalysed by 3-isopropylmalate/(R)-2-methylmalate dehydratase large subunit: leuC; 3-isopropylmalate/(R)-2-methylmalate dehydratase small subunit: leuD.
3) (2R,3S)-3-Isopropylmalate => 4-Methyl-2-oxopentanoate. (2R,3S)-3-Isopropylmalate + NAD+ <=> (2S)-2-Isopropyl-3-oxosuccinate + NADH + H+ (R04426, EC 1.1.1.85). Catalysed by 3-isopropylmalate dehydrogenase: leuB (MPHO_15540). Then: 4-Methyl-2-oxopentanoate + CO2 <=> (2S)-2-Isopropyl-3-oxosuccinate (R01652). Non-enzymatic.

## Reaction sequence 3 (genes listed for only part of it)
1) Pyruvate => (R)-2-Methylmalate. Reaction R07399. No gene is listed for this step.
2) (R)-2-Methylmalate => 2-Methylmaleate. (R)-2-Methylmalate <=> 2-Methylmaleate + H2O (R03896, EC 4.2.1.35). Catalysed by 3-isopropylmalate/(R)-2-methylmalate dehydratase large subunit: leuC; 3-isopropylmalate/(R)-2-methylmalate dehydratase small subunit: leuD.
3) 2-Methylmaleate => D-erythro-3-Methylmalate. 2-Methylmaleate + H2O <=> D-erythro-3-Methylmalate (R03898, EC 4.2.1.35). Catalysed by 3-isopropylmalate/(R)-2-methylmalate dehydratase large subunit: leuC; 3-isopropylmalate/(R)-2-methylmalate dehydratase small subunit: leuD.
4) D-erythro-3-Methylmalate => 2-Oxobutanoate. 2-Oxobutanoate + CO2 + NADH + H+ <=> D-erythro-3-Methylmalate + NAD+ (R00994, EC 1.1.1.85). Catalysed by 3-isopropylmalate dehydrogenase: leuB.

## Further reactions
  L-Threonine => 2-Oxobutanoate. L-Threonine <=> 2-Oxobutanoate + Ammonia (R00996, EC 4.3.1.19). Catalysed by threonine dehydratase: ilvA (MPHO_02370).
  3-Methyl-2-oxobutanoic acid <=> L-Valine. L-Valine + Pyruvate <=> 3-Methyl-2-oxobutanoic acid + L-Alanine (R01215, EC 2.6.1.66). Catalysed by alanine-synthesizing transaminase: MPHO_32100.
  L-Leucine <=> 4-Methyl-2-oxopentanoate. L-Leucine + 2-Oxoglutarate <=> 4-Methyl-2-oxopentanoate + L-Glutamate (R01090, EC 2.6.1.42). Catalysed by branched-chain amino acid aminotransferase: ilvE.

This pathway is Valine, leucine and isoleucine biosynthesis - Mycolicibacterium phocaicum.
KEGG pathway mphu00290
Class: Metabolism > Amino acid metabolism

## Modules complete in this genome
  Valine/isoleucine biosynthesis, pyruvate => valine / 2-oxobutanoate => isoleucine (M00019)
  Isoleucine biosynthesis, threonine => 2-oxobutanoate => isoleucine (M00570)
  Leucine biosynthesis, 2-oxoisovalerate => 2-oxoisocaproate (M00432)
